# Nucleotide metabolism > purines > catabolism > xanthine dehydrogenase (XDH)

Organism: Lotus japonicus
Source: MapMan bin assignment (PLAZA 5.0)

Genes assigned to this bin (1):
- Lj3g0023347

Identifier: 6.1.5.4
Parent bin: Nucleotide metabolism > purines > catabolism
